Organism: Ustilago bromivora. Proteins placed by automatic annotation (unreviewed entries).

Sub-pathway: dimethylallyl diphosphate from isopentenyl diphosphate
Step 1 of 1: isopentenyl-diphosphate Delta-isomerase (EC 5.3.3.2). Genes: UBRO2_02515 (A0A8H8QM55)
  isopentenyl diphosphate = dimethylallyl diphosphate [RHEA:23284]

Pathway: dimethylallyl diphosphate biosynthesis (isoprenoid biosynthesis) in Ustilago bromivora.
